# miR-25/32-5p/92-3p (seed AUUGCAC)

Organism: Monodelphis domestica
Source: TargetScanHuman 8.0
Method: default predictions from seed matches in 3' UTRs; a lower score predicts stronger repression; sites lie in this species' sequence aligned to the human 3' UTR, and genes are matched by the human symbol

Members: mdo-miR-25 CAUUGCACUUGUCUCGGUCUGA; mdo-miR-32-5p UAUUGCACAUUACUAAGUUGC; mdo-miR-92a-3p UAUUGCACUUGUCCCGGCCUGU; mdo-miR-92b-3p UAUUGCACUCGUCCCGGCCUCC

Cumulative weighted context++ score -0.4 or lower (115):
SPRYD4 XYLT2 BAZ2B WASL NFIB MYO1B C5orf24 RRN3 TACC2 GRAMD2B CPEB4 DHX32 CBLN4 ADRB1 ESYT2 GFPT2 ADAM23 DPP10 SIM2 RBM47 ST6GAL2 UGP2 DUSP5 GOLGA4 KLF4
UBE2Z GATA2 RIC1 TAFA1 UBE2W DUSP1 TENT4A LURAP1L EIF4G2 RGS17 MINAR1 RBPMS2 ARMC1 GLRA1 TMEM255A CDC27 FNIP1 NEFH MAN2A1 DRGX DNAJB9 ANKIB1 NSF BLTP1 EFR3A
SRPRA SHOX CD69 PKDCC DSCAML1 KIFBP DKK3 TMF1 MAP2K4 LOC100028411 CNEP1R1 PPP1R37 EXOC5 TAGAP HAND2 NKX2-3 ALKAL2 RSBN1 GPR180 KAT2B LMBR1L WWP2 CIC TULP4 SLC25A32
FBXW7 RNF38 HIPK3 HAND1 LHFPL2 TBX20 C16orf52 REV3L TMEM184B ARRDC3 BCL2L11 ADCY3 CAMK2A TRAM2 PAX9 TOB1 SLC12A5 IDH1 ERGIC2 DCAF6 NKX2-4 BTG2 RAP1B ELOVL4 ZC2HC1A
PCOLCE2 EVX2 SELT USP28 ISCA1 RGS3 RAB23 CPEB3 FAM135A ZFYVE21 AP1AR LOC100011605 SNN G3BP2 PAQR3

Score from -0.4 to -0.2 (223):
HAS3, ADAM10, NFIA, GATAD2B, ESRP1, DCBLD1, FOXP2, SKOR1, SDC2, FCHO2, WDFY3, MMD, RP11-770J1.4, USP45, SH3PXD2A, SLC41A1, KBTBD8, HAS2, ZFC3H1, LRRC4, PHTF2, JOSD1, GAP43, SLC25A36, GAS2L3,
INSIG1, TMED5, PDXDC1, KLHL15, PPARGC1B, PTPRK, SATB2, DDHD2, FRY, OLFM3, STK39, SEC16A, SLC9A2, SIK1, VPS4B, TECPR2, FHIP1B, PCMTD1, B3GALT2, ATP8B1, GOLGA1, LRP1B, NOVA1, HIF1A, CCNJL,
UBASH3B, SOCS5, GAN, SFMBT2, ADAMTSL3, SERTAD2, DDIT4, GREB1L, CCNC, HERC2, CALN1, MBNL3, GRAMD1B, ZDHHC5, REXO1, ADAMTSL1, LOC100026391, LNX2, ZNF385D, TMCC1, ARRDC4, NECAP1, DCP1A, TUB, EN2,
HYCC2, DMP1, SOX11, SYNJ1, FZD10, ZEB2, TRAK2, H3-3B, TEAD1, KMT5B, SUN1, ATXN1, SMAD7, TENT5A, ITGA6, ITPRID2, LATS2, MORC3, HS6ST3, CHMP7, NFIX, CPEB2, NCKAP5, DACT1, ZNF385B,
AKAP10, COL27A1, CNTN1, TPCN1, ITPR1, C20orf194, CELF2, NRF1, COG3, LOC100023014, TRPM7, RUNX1T1, OTUD3, TSC1, STYX, DENND4B, SESN3, PCDH10, ROBO2, ATRX, VPS54, HIVEP1, FOXG1, RAD21, PMEPA1,
DLG5, RPS6KA4, NOL4, IKZF4, GLYR1, SEMA6D, KIF5B, AFF1, PHLPP2, LPP, RGL1, MARCHF1, EDEM1, TMCC3, NPTN, MEF2D, MTF1, ADM, HMGA2, CSMD3, PLEKHA1, KCNK10, NPNT, EIF5A2, KALRN,
RBFOX2, CREB1, SLC24A3, RBL2, EZH2, CBFA2T3, MYLIP, ACOX1, PALLD, MTMR9, MTDH, SLC38A2, CILK1, GRIA1, IRS2, CXXC5, SYT1, DDX3Y, SLC37A3, DAB2IP, C5orf30, ZBTB40, MIA3, MTMR7, CASK,
ING2, CADM2, ITGAV, ARHGEF10, TMEM87A, PPP1R12A, GRHL1, RFX1, EVI5, FMR1, C11orf24, APPL1, KLF6, FOXN2, ANKRD44, PEX3, TENT4B, CHRM2, AFF3, BSN, AHCYL1, FNBP4, FAM133B, AGO3, FNDC3B,
SSBP3, PDZD2, PIK3R3, LMTK1, DSTYK, PTF1A, LYST, FAM110B, PPM1A, PIAS4, CXCL5, CDK5R1, PAX3, FMN2, PTPRJ, GOLGA3, ASB7, BCL11B, ADAMTS9, GPM6A, MIER3, ZNF804A, NSMAF

Score weaker than -0.2, or not scored (401):
HIPK1, HERC3, PIK3CB, PRKCE, CNOT2, CCDC171, COG5, FUBP1, ZBTB18, KLHL14, HNRNPU, SORCS3, SEL1L3, QSER1, FBXO33, H3F3C, ZFHX3, NBEAL1, PITPNC1, KLF2, DENND4C, PTPRD, TBX3, CHST11, EGR2,
BLOC1S5, ATP6V1B2, NF1, EPC2, RNF44, QKI, NFYB, EPHA8, MARK1, NRP1, SGCD, MYH9, MTF2, ARF1, XPR1, CAND1, WDR81, NAA15, HNF1B, RBM27, HECW1, PAX5, SLC6A1, MOB4, CRACD,
SMURF1, CCDC71L, RBPJ, GLCE, TRIP12, RAP1A, PROX1, ZNF469, COL24A1, WRNIP1, PSMD14, CASZ1, RORA, ARPP19, MYO10, KCNA1, ZNF652, CEP350, LRRC1, DOCK4, LBX1, CHRM5, KLHL3, HYPK, SKI,
PCGF3, CORO2A, KCTD8, SGK3, PRKAA1, GRID2, NIPBL, ADGRA2, NUDCD3, PIK3CA, PAIP1, ZBTB34, CPLX2, FARP1, RNF166, GRM7, KMT2E, DDX3X, ATP11A, GNAL, EPS8, PRDM16, CLGN, TTC14, PDE10A,
ATOSA, RNF10, C11orf87, VPS13B, USP36, CTTNBP2, TET2, ADGRB3, PHF3, FHIP2A, MMP16, GATA6, RFX7, KIF2A, TBL1XR1, TBC1D19, FOXP1, PRRC2B, LOC100032876, ARFGEF1, SOSTDC1, SLC7A11, ATG14, UNC79, SLC45A3,
TCF4, FOXP4, UPF2, DARS1, SMARCA5, CSMD1, IKZF2, NCOA3, CACNA1C, CDK16, TEX2, TCF21, ARPC2, VCL, PLEKHM1, RAB14, ANKRD13C, SNAP91, SHOC2, XBP1, PCDH7, CDC42BPA, FGB, FXR1, ITPRIPL2,
COPS2, ARL5B, NOVA2, PARP8, FAM117B, CTNNBIP1, CLIP4, C20orf112, TNRC6B, NOL7, COG1, LOC100619412, NECTIN1, RRBP1, DMXL1, MFHAS1, CALM3, DCAF8, PNISR, PHLDB2, MYCBP2, SETD7, STAG2, PWWP2A, ZDHHC3,
SIK2, ARFGEF2, TGFB2, ANP32E, DCHS2, SPOCK2, PDE8A, RBFOX1, ELOVL6, QPCT, FRYL, DESI1, PCDH20, NHLH2, LIN28A, AFF4, SOBP, SHISAL1, ELFN2, USF2, LPIN2, DOK5, NUCKS1, DUSP10, SEMA3A,
SOX4, ZFP91, DCX, SLC45A4, FST, PCDH1, DUSP6, SOCS6, TRIO, AURKA, ABL2, DAG1, MYLK, TOP1, ASXL2, HMX3, PPP6C, XRN1, RAB3B, RAB11FIP2, BMPR2, GPATCH8, GRM2, PRPF40A, ABI2,
TWIST1, JMY, SCUBE3, ERBIN, ELK4, C6orf62, KCNK3, KIF3B, CCNL2, RNF11, PTEN, SLC16A10, CCSER2, ZCCHC2, CXXC4, NCOA1, GPR12, SETD5, NACC2, MAP1B, CFL2, AZIN1, MGLL, OSER1, NAV3,
SLC17A6, ZNF532, EPG5, PLD1, ARHGEF17, PLEKHG3, CALD1, C18orf25, KDM2A, IGFBP7, LIN54, PDS5A, KIF1B, HSPE1-MOB4, MITF, PAPOLA, ZNF654, ITGA8, NUFIP2, C8orf44-SGK3, FOXN3, AP5M1, ZNF521, KLHL11, MYT1L,
PURG, ACTC1, AC012123.1, SMAD6, CNST, SAP18, CSRNP3, FNIP2, MRPS25, COL5A1, ALX4, JADE2, ZFPM2, SPSB1, CPLX1, SRPK2, E2F3, CHGA, WWC1, TNPO1, SAR1B, BMPR1A, CUL3, ZFHX4, SORL1,
PDZD8, MAP4K2, RANBP9, TFAP2A, SPTBN4, GOLGA7, TOR1B, GRK5, DNMT3A, CYFIP1, RFX3, KCNJ3, CD2AP, SLC24A4, ATL3, ESRRG, ZBTB20, LDLRAD4, PAXBP1, ZNF827, ADO, FRMPD3, ITM2B, DLGAP2, SMCHD1,
SMIM14, MLLT3, PITPNA, FBXO28, DCC, HEG1, RPS6KB1, FAM76B, REST, HOXD11, PDHB, TRIM33, ALPK3, JARID2, OTUD4, AKAP1, PGAM1, FKBP1A, KCND2, BICRAL, ZNF804B, NFE2L1, EIF5B, RYR3, ANGPTL2,
LCOR, DYRK2, TBC1D12, MLLT10, TGIF1, PLXDC2, COL1A2, ABHD13, ARID1B, PPM1H, POFUT2, KLF3, STRN, IQGAP2, CDC42EP2, MBOAT2, PALM2AKAP2, RAB3C, RIMS2, GIGYF2, UBE2G1, ELOA, LUZP1, HOXD10, ZBTB46,
ENTPD5, ANO8, ATXN1L, NFIC, LRCH1, PIP5K1C, SFXN1, NEGR1, ZNF148, SYT2, CDC42, PANK3, AIFM2, S1PR1, TRPM3, KAT7, KPNA5, SBNO1, TRAF3, GID4, NETO1, EPHA3, TPBGL, GABRA3, AXL,
KCNC4
